Sulfur metabolism in Acanthocheilonema viteae

Class: Energy metabolism. Proteins placed by automatic annotation (unreviewed entries).

Other members. Genes: NAV_LOCUS4885 (A0A498SDY8)
